RNA processing > organelle machinery > RNA modification > C-to-U RNA editing > PPR-type RNA editing factor activities > RNA editing factor (OTP90)
Panicum hallii, MapMan bin assignment (PLAZA 5.0)

Identifier: 16.11.3.3.4.57
Parent bin: RNA processing > organelle machinery > RNA modification > C-to-U RNA editing > PPR-type RNA editing factor activities

Genes assigned to this bin (1):
- Pahal.2G431700
